GMP biosynthesis in Corynebacterium otitidis ATCC 51513

Class: Purine metabolism. Proteins placed by automatic annotation (unreviewed entries).

Sub-pathway: GMP from XMP (L-Gln route)
Step 1 of 1: GMP synthase (glutamine-hydrolyzing) (EC 6.3.5.2). Genes: guaA (HMPREF9719_01494, I7LCS1)
  XMP + L-glutamine + ATP + H2O = GMP + L-glutamate + AMP + diphosphate + 2 H(+) [RHEA:11680]
